# RNA processing > organelle machinery > post-transcriptional gene expression regulation > plastidial transcript stability factor (HCF107)

Organism: Ceratophyllum demersum
Source: MapMan bin assignment (PLAZA 5.0)

Genes assigned to this bin (2):
- CDE01G0483
- CDE12G0762

Identifier: 16.11.5.5
Parent bin: RNA processing > organelle machinery > post-transcriptional gene expression regulation
